Pathway: Mismatch repair - Thermoproteus tenax
KEGG pathway ttn03430
Organism: Thermoproteus tenax (Prokaryotes > Archaea > Thermoproteota > Thermoproteus)
The steps and any description are KEGG's general ones. This genome's genes are matched to them by orthology.
Class: Genetic Information Processing > Replication and repair

## Genes
  TTX_1980: DHH family protein, putative single-stranded DNA-specific exonuclease (RecJ-related) [K07462; EC 3.1.-.-]
  pcnaA (TTX_0580): DNA polymerase sliding clamp A (PCNA) [K04802]
  pcnaB (TTX_0869): DNA polymerase sliding clamp [K04802]
  lig1 (TTX_1883): DNA ligase [K10747; EC 6.5.1.1, 6.5.1.6, 6.5.1.7]
